L-arginine degradation VI (arginase 2 pathway)

Organism: Citrullus lanatus subsp. vulgaris cv. Charleston Gray
Source: WatermelonCyc enzyme list, placed on PMN pathways by enzyme name (computationally predicted pathway/genome database)

Reactions in order:
1. H2O + L-arginine => urea + L-ornithine (EC 3.5.3.1; ARGINASE-RXN)
   enzyme: arginase, encoded by CLCG06G000480
2. L-ornithine + 2-oxoglutarate => L-glutamate + L-glutamate 5-semialdehyde (EC 2.6.1.13; ORNITHINE-GLU-AMINOTRANSFERASE-RXN)
   enzyme: ornithine aminotransferase, encoded by CLCG03G006680, CLCG03G006690
3. L-glutamate 5-semialdehyde <=> H+ + H2O + (S)-1-pyrroline-5-carboxylate (SPONTPRO-RXN; spontaneous)
4. (S)-1-pyrroline-5-carboxylate + NAD(P)H + 2 H+ => L-proline + NAD(P)+ (EC 1.5.1.2; PYRROLINECARBREDUCT-RXN)
   enzyme: pyrroline-5-carboxylate reductase, encoded by CLCG04G004210

Genes (4): CLCG06G000480, CLCG03G006680, CLCG03G006690, CLCG04G004210

Identifier: ARG-PRO-PWY
Pathway class: L-arginine Degradation
Linked pathways: L-proline -> L-proline degradation
Evidence in the reference record: computational

Summary (from the reference record of this pathway):
In AraCyc: The existence of this pathway in Arabidopsis is supported by literature evidence. Arabidopsis enzymes were found for each step of this pathway, suggesting its existence in this organism. However the pathway as it is presented remains to be confirmed. The computational assignment of enzymes and genes to the pathway remains to be validated. In the meantime, more information on curated enzymes from other species can be obtained by clicking on the pathway unification link to MetaCyc (see below).
